# Flagellar assembly - Ottowia testudinis
KEGG pathway otd02040
Organism: Ottowia testudinis (Prokaryotes > Bacteria > Betaproteobacteria > Ottowia)
Derived from the reference map by orthology, which does not show that the pathway is active here.
Class: Cellular Processes > Cell motility

## Genes
* J1M35_00765: flagellar biosynthetic protein FliO [K02418]
* rpoD (J1M35_09020): RNA polymerase sigma factor RpoD [K03086]
* J1M35_10510: flagellar transcriptional regulator FlhD [K02403]
* J1M35_10515: hypothetical protein [K02402]
* rpoN (J1M35_02700): RNA polymerase factor sigma-54 [K03092]
